Alpha-ribazole biosynthesis in Kiloniella spongiae

Class: Nucleoside biosynthesis. Proteins placed by automatic annotation (unreviewed entries).

Sub-pathway: alpha-ribazole from 5,6-dimethylbenzimidazole
Step 1 of 2: nicotinate-nucleotide--dimethylbenzimidazole phosphoribosyltransferase (EC 2.4.2.21). Genes: cobT (WH96_09125, A0A0H2MEM2)
  5,6-dimethylbenzimidazole + nicotinate beta-D-ribonucleotide = alpha-ribazole 5'-phosphate + nicotinate + H(+) [RHEA:11196]
